# Novobiocin biosynthesis - Sphingomonas radiodurans
KEGG pathway srad00401
Organism: Sphingomonas radiodurans (Prokaryotes > Bacteria > Alphaproteobacteria > Sphingomonas)
Projected from a reference pathway through KEGG orthologs, so not all of it need apply to this organism.
Class: Metabolism > Biosynthesis of other secondary metabolites

## Reactions
* L-Tyrosine <=> 3-(4-Hydroxyphenyl)pyruvate. L-Tyrosine + 2-Oxoglutarate <=> 3-(4-Hydroxyphenyl)pyruvate + L-Glutamate (R00734, EC 2.6.1.1, 2.6.1.9). Catalysed by aspartate aminotransferase: LLW23_10135; histidinol-phosphate aminotransferase: LLW23_09155, hisC (LLW23_09915).
* Prephenate => 3-(4-Hydroxyphenyl)pyruvate. Prephenate + NAD+ <=> 3-(4-Hydroxyphenyl)pyruvate + CO2 + NADH + H+ (R01728, EC 1.3.1.12). Catalysed by cyclohexadieny/prephenate dehydrogenase: LLW23_09910.
